EMBL GEMs Amycolatopsis taiwanensis DSM 45107: Cell Envelope Biosynthesis
Organism: Amycolatopsis taiwanensis DSM 45107
105 reactions and 55 genes.
The model file names no subsystems; reactions are grouped by the subsystem or pathway that their identifiers have in BiGG, VMH, KEGG or MetaCyc, so a group may be only a fragment of its pathway.

1. 3-oxoacyl-[acyl-carrier-protein] reductase (n-C4:0), EC 1.1.1.100
   Acetoacetyl-ACP + H+ + NADPH <-> (3R)-3-Hydroxyacyl-[acyl-carrier protein] + NADP+  (cytosol)
   Genes: WP_027940617.1 or WP_027940711.1 or WP_027941664.1 or WP_027942731.1

2. 3-hydroxyacyl-[acyl-carrier-protein] dehydratase (n-C4:0), EC 4.2.1.58
   (3R)-3-Hydroxyacyl-[acyl-carrier protein] -> But-2-enoyl-[acyl-carrier protein] + H2O  (cytosol)

3. Enoyl-[acyl-carrier-protein] reductase (NADH) (n-C4:0), EC 2.3.1.-
   But-2-enoyl-[acyl-carrier protein] + H+ + NADH -> Butyryl-ACP (n-C4:0ACP) + NAD+  (cytosol)
   Genes: WP_027946758.1

4. 3-oxoacyl-[acyl-carrier-protein] synthase (n-C6:0), EC 2.3.1.86
   Butyryl-ACP (n-C4:0ACP) + H+ + Malonyl-[acyl-carrier protein] -> 3-Oxohexanoyl-[acyl-carrier protein] + Acyl carrier protein + CO2  (cytosol)
   Genes: WP_027941848.1 or WP_027942507.1 or WP_027945850.1

5. 3-oxoacyl-[acyl-carrier-protein] reductase (n-C6:0), EC 2.3.1.86
   3-Oxohexanoyl-[acyl-carrier protein] + H+ + NADPH <-> (R)-3-Hydroxyhexanoyl-[acyl-carrier protein] + NADP+  (cytosol)
   Genes: WP_027940617.1 or WP_027940711.1 or WP_027941664.1 or WP_027942731.1

6. 3-hydroxyacyl-[acyl-carrier-protein] dehydratase (n-C6:0), EC 4.2.1.59
   (R)-3-Hydroxyhexanoyl-[acyl-carrier protein] -> H2O + Trans-Hex-2-enoyl-[acyl-carrier protein]  (cytosol)

7. Enoyl-[acyl-carrier-protein] reductase (NADH) (n-C6:0), EC 2.3.1.-
   H+ + NADH + Trans-Hex-2-enoyl-[acyl-carrier protein] -> Hexanoyl-ACP (n-C6:0ACP) + NAD+  (cytosol)
   Genes: WP_027946758.1

8. 3-oxoacyl-[acyl-carrier-protein] synthase (n-C8:0), EC 2.3.1.86
   H+ + Hexanoyl-ACP (n-C6:0ACP) + Malonyl-[acyl-carrier protein] -> 3-Oxooctanoyl-[acyl-carrier protein] + Acyl carrier protein + CO2  (cytosol)
   Genes: WP_027941848.1 or WP_027942507.1 or WP_027945850.1

9. 3-oxoacyl-[acyl-carrier-protein] reductase (n-C8:0), EC 2.3.1.86
   3-Oxooctanoyl-[acyl-carrier protein] + H+ + NADPH <-> (R)-3-Hydroxyoctanoyl-[acyl-carrier protein] + NADP+  (cytosol)
   Genes: WP_027940617.1 or WP_027940711.1 or WP_027941664.1 or WP_027942731.1

10. Acyl-[acyl-carrier-protein] synthetase (n-C14:0), EC 6.2.1.20
   Acyl carrier protein + ATP + Tetradecanoate (n-C14:0) -> AMP + Myristoyl-ACP (n-C14:0ACP) + Diphosphate  (cytosol)
   Genes: WP_027942462.1

11. 3-oxoacyl-[acyl-carrier-protein] synthase (n-C16:0), EC 2.3.1.86
   H+ + Malonyl-[acyl-carrier protein] + Myristoyl-ACP (n-C14:0ACP) -> 3-Oxohexadecanoyl-[acyl-carrier protein] + Acyl carrier protein + CO2  (cytosol)
   Genes: WP_027941848.1 or WP_027942507.1 or WP_027945850.1

12. 3-oxoacyl-[acyl-carrier-protein] reductase (n-C16:0), EC 2.3.1.86
   3-Oxohexadecanoyl-[acyl-carrier protein] + H+ + NADPH <-> R-3-hydroxypalmitoyl-[acyl-carrier protein] + NADP+  (cytosol)
   Genes: WP_027940617.1 or WP_027940711.1 or WP_027941664.1 or WP_027942731.1

13. 3-hydroxyacyl-[acyl-carrier-protein] dehydratase (n-C16:0), EC 4.2.1.59
   R-3-hydroxypalmitoyl-[acyl-carrier protein] -> H2O + Trans-Hexadec-2-enoyl-[acyl-carrier protein]  (cytosol)

14. Enoyl-[acyl-carrier-protein] reductase (NADH) (n-C16:0), EC 1.3.1.9
   H+ + NADH + Trans-Hexadec-2-enoyl-[acyl-carrier protein] -> NAD+ + Palmitoyl-ACP (n-C16:0ACP)  (cytosol)
   Genes: WP_027946758.1

15. 3-oxoacyl-[acyl-carrier-protein] synthase (n-C18:0), EC 2.3.1.41
   H+ + Malonyl-[acyl-carrier protein] + Palmitoyl-ACP (n-C16:0ACP) -> 3-Oxooctadecanoyl-[acyl-carrier protein] + Acyl carrier protein + CO2  (cytosol)
   Genes: WP_027941848.1 or WP_027942507.1 or WP_027945850.1

16. 3-oxoacyl-[acyl-carrier-protein] reductase (n-C18:0), EC 1.1.1.100
   3-Oxooctadecanoyl-[acyl-carrier protein] + H+ + NADPH <-> (R)-3-Hydroxyoctadecanoyl-[acyl-carrier protein] + NADP+  (cytosol)
   Genes: WP_027940617.1 or WP_027940711.1 or WP_027941664.1 or WP_027942731.1

17. 3-hydroxyacyl-[acyl-carrier-protein] dehydratase (n-C18:0), EC 4.2.1.61
   (R)-3-Hydroxyoctadecanoyl-[acyl-carrier protein] -> H2O + Trans-octadec-2-enoyl-[acyl-carrier protein]  (cytosol)

18. Enoyl-[acyl-carrier-protein] reductase (NADH) (n-C18:0), EC 1.3.1.9
   H+ + NADH + Trans-octadec-2-enoyl-[acyl-carrier protein] -> NAD+ + Octadecanoyl-ACP (n-C18:0ACP)  (cytosol)
   Genes: WP_027946758.1

19. Acyl-[acyl-carrier-protein] synthetase  (n-C14:1), EC 6.2.1.20
   Acyl carrier protein + ATP + Tetradecenoate (n-C14:1) -> AMP + Diphosphate + Cis-tetradec-7-enoyl-[acyl-carrier protein] (n-C14:1)  (cytosol)
   Genes: WP_027942462.1

20. 3-oxoacyl-[acyl-carrier-protein] synthase (n-C16:1), EC 2.3.1.41
   H+ + Malonyl-[acyl-carrier protein] + Cis-tetradec-7-enoyl-[acyl-carrier protein] (n-C14:1) -> 3-oxo-cis-palm-9-eoyl-[acyl-carrier protein] + Acyl carrier protein + CO2  (cytosol)
   Genes: WP_027941848.1 or WP_027942507.1 or WP_027945850.1

21. 3-oxoacyl-[acyl-carrier-protein] reductase (n-C16:1), EC 1.1.1.100
   3-oxo-cis-palm-9-eoyl-[acyl-carrier protein] + H+ + NADPH -> (R)-3-hydroxy-cis-palm-9-eoyl-[acyl-carrier protein] + NADP+  (cytosol)
   Genes: WP_027940617.1 or WP_027940711.1 or WP_027941664.1 or WP_027942731.1

22. 3-hydroxyacyl-[acyl-carrier-protein] dehydratase (n-C16:1), EC 4.2.1.61
   (R)-3-hydroxy-cis-palm-9-eoyl-[acyl-carrier protein] -> H2O + Trans-3-cis-9-palmitoleoyl-[acyl-carrier protein]  (cytosol)

23. Enoyl-[acyl-carrier-protein] reductase (NADH) (n-C16:1), EC 1.3.1.9
   H+ + NADH + Trans-3-cis-9-palmitoleoyl-[acyl-carrier protein] -> Cis-hexadec-9-enoyl-[acyl-carrier protein] (n-C16:1) + NAD+  (cytosol)
   Genes: WP_027946758.1

24. 3-oxoacyl-[acyl-carrier-protein] synthase (n-C18:1), EC 2.3.1.179
   H+ + Cis-hexadec-9-enoyl-[acyl-carrier protein] (n-C16:1) + Malonyl-[acyl-carrier protein] -> 3-oxo-cis-vacc-11-enoyl-[acyl-carrier protein] + Acyl carrier protein + CO2  (cytosol)
   Genes: WP_027941848.1 or WP_027942507.1 or WP_027945850.1

25. 3-oxoacyl-[acyl-carrier-protein] reductase (n-C18:1), EC 1.1.1.100
   3-oxo-cis-vacc-11-enoyl-[acyl-carrier protein] + H+ + NADPH -> (R)-3-hydroxy-cis-vacc-11-enoyl-[acyl-carrier protein] + NADP+  (cytosol)
   Genes: WP_027940617.1 or WP_027940711.1 or WP_027941664.1 or WP_027942731.1

26. 3-hydroxyacyl-[acyl-carrier-protein] dehydratase (n-C18:1), EC 4.2.1.61
   (R)-3-hydroxy-cis-vacc-11-enoyl-[acyl-carrier protein] -> H2O + Trans-3-cis-11-vacceoyl-[acyl-carrier protein]  (cytosol)

27. Enoyl-[acyl-carrier-protein] reductase (NADH) (n-C18:1), EC 1.3.1.9
   H+ + NADH + Trans-3-cis-11-vacceoyl-[acyl-carrier protein] -> NAD+ + Cis-octadec-11-enoyl-[acyl-carrier protein] (n-C18:1)  (cytosol)
   Genes: WP_027946758.1

28. Acyl-[acyl-carrier-protein] synthetase  (n-C16:0), EC 6.2.1.20
   Acyl carrier protein + ATP + Hexadecanoate (n-C16:0) -> AMP + Palmitoyl-ACP (n-C16:0ACP) + Diphosphate  (cytosol)
   Genes: WP_027942462.1

29. Acyl-[acyl-carrier-protein] synthetase  (n-C16:1)
   Acyl carrier protein + ATP + Hexadecenoate (n-C16:1) -> AMP + Cis-hexadec-9-enoyl-[acyl-carrier protein] (n-C16:1) + Diphosphate  (cytosol)
   Genes: WP_027942462.1

30. Acyl-[acyl-carrier-protein] synthetase  (n-C18:1)
   Acyl carrier protein + ATP + Octadecenoate (n-C18:1) -> AMP + Cis-octadec-11-enoyl-[acyl-carrier protein] (n-C18:1) + Diphosphate  (cytosol)
   Genes: WP_027942462.1

31. Acyl-[acyl-carrier-protein] synthetase  (n-C18:0), EC 6.2.1.20
   Acyl carrier protein + ATP + Octadecanoate (n-C18:0) -> AMP + Octadecanoyl-ACP (n-C18:0ACP) + Diphosphate  (cytosol)
   Genes: WP_027942462.1

32. Acyl-[acyl-carrier-protein] synthetase  (n-C12:0), EC 6.2.1.
   Acyl carrier protein + ATP + Dodecanoate (n-C12:0) -> AMP + Dodecanoyl-ACP (n-C12:0ACP) + Diphosphate  (cytosol)
   Genes: WP_027942462.1

33. 3-oxoacyl-[acyl-carrier-protein] synthase (n-C14:0), EC 2.3.1.86
   Dodecanoyl-ACP (n-C12:0ACP) + H+ + Malonyl-[acyl-carrier protein] -> 3-Oxotetradecanoyl-[acyl-carrier protein] + Acyl carrier protein + CO2  (cytosol)
   Genes: WP_027941848.1 or WP_027942507.1 or WP_027945850.1

34. 3-oxoacyl-[acyl-carrier-protein] reductase (n-C14:0), EC 2.3.1.86
   3-Oxotetradecanoyl-[acyl-carrier protein] + H+ + NADPH <-> (R)-3-Hydroxytetradecanoyl-[acyl-carrier protein] + NADP+  (cytosol)
   Genes: WP_027940617.1 or WP_027940711.1 or WP_027941664.1 or WP_027942731.1

35. Acyl-[acyl-carrier-protein] synthetase  (n-C10:0), EC 6.2.1.20
   Acyl carrier protein + ATP + Decanoate (n-C10:0) -> AMP + Decanoyl-ACP (n-C10:0ACP) + Diphosphate  (cytosol)
   Genes: WP_027942462.1

36. 3-oxoacyl-[acyl-carrier-protein] synthase (n-C12:0), EC 2.3.1.86
   Decanoyl-ACP (n-C10:0ACP) + H+ + Malonyl-[acyl-carrier protein] -> 3-Oxododecanoyl-[acyl-carrier protein] + Acyl carrier protein + CO2  (cytosol)
   Genes: WP_027941848.1 or WP_027942507.1 or WP_027945850.1

37. 3-oxoacyl-[acyl-carrier-protein] reductase (n-C12:0), EC 2.3.1.86
   3-Oxododecanoyl-[acyl-carrier protein] + H+ + NADPH <-> (R)-3-Hydroxydodecanoyl-[acyl-carrier protein] + NADP+  (cytosol)
   Genes: WP_027940617.1 or WP_027940711.1 or WP_027941664.1 or WP_027942731.1

38. Acyl-[acyl-carrier-protein] synthetase  (n-C8:0), EC 6.2.1.
   Acyl carrier protein + ATP + Octanoate (n-C8:0) -> AMP + Octanoyl-ACP (n-C8:0ACP) + Diphosphate  (cytosol)
   Genes: WP_027942462.1

39. 3-oxoacyl-[acyl-carrier-protein] synthase (n-C10:0), EC 2.3.1.86
   H+ + Malonyl-[acyl-carrier protein] + Octanoyl-ACP (n-C8:0ACP) -> 3-Oxodecanoyl-[acyl-carrier protein] + Acyl carrier protein + CO2  (cytosol)
   Genes: WP_027941848.1 or WP_027942507.1 or WP_027945850.1

40. 3-oxoacyl-[acyl-carrier-protein] reductase (n-C10:0), EC 2.3.1.86
   3-Oxodecanoyl-[acyl-carrier protein] + H+ + NADPH <-> (R)-3-Hydroxydecanoyl-[acyl-carrier protein] + NADP+  (cytosol)
   Genes: WP_027940617.1 or WP_027940711.1 or WP_027941664.1 or WP_027942731.1

41. 3-hydroxyacyl-[acyl-carrier-protein] dehydratase (n-C10:0), EC 4.2.1.59
   (R)-3-Hydroxydecanoyl-[acyl-carrier protein] -> H2O + Trans-Dec-2-enoyl-[acyl-carrier protein]  (cytosol)

42. Enoyl-[acyl-carrier-protein] reductase (NADH) (n-C10:0), EC 2.3.1.-
   H+ + NADH + Trans-Dec-2-enoyl-[acyl-carrier protein] -> Decanoyl-ACP (n-C10:0ACP) + NAD+  (cytosol)
   Genes: WP_027946758.1

43. Trans-2-decenoyl-ACP isomerase
   Trans-Dec-2-enoyl-[acyl-carrier protein] <-> Cis-dec-3-enoyl-[acyl-carrier protein] (n-C10:1)  (cytosol)

44. 3-oxoacyl-[acyl-carrier-protein] synthase (n-C12:1), EC 2.3.1.41
   Cis-dec-3-enoyl-[acyl-carrier protein] (n-C10:1) + H+ + Malonyl-[acyl-carrier protein] -> 3-oxo-cis-dodec-5-enoyl-[acyl-carrier protein] + Acyl carrier protein + CO2  (cytosol)
   Genes: WP_027941848.1 or WP_027942507.1 or WP_027945850.1

45. 3-oxoacyl-[acyl-carrier-protein] reductase (n-C12:1), EC 1.1.1.100
   3-oxo-cis-dodec-5-enoyl-[acyl-carrier protein] + H+ + NADPH -> (R)-3-hydroxy-cis-dodec-5-enoyl-[acyl-carrier protein] + NADP+  (cytosol)
   Genes: WP_027940617.1 or WP_027940711.1 or WP_027941664.1 or WP_027942731.1

46. 3-hydroxyacyl-[acyl-carrier-protein] dehydratase (n-C12:1), EC 4.2.1.61
   (R)-3-hydroxy-cis-dodec-5-enoyl-[acyl-carrier protein] -> H2O + Trans-3-cis-5-dodecenoyl-[acyl-carrier protein]  (cytosol)

47. Enoyl-[acyl-carrier-protein] reductase (NADH) (n-C12:1), EC 1.3.1.9
   H+ + NADH + Trans-3-cis-5-dodecenoyl-[acyl-carrier protein] -> Cis-dodec-5-enoyl-[acyl-carrier protein] (n-C12:1) + NAD+  (cytosol)
   Genes: WP_027946758.1

48. 3-oxoacyl-[acyl-carrier-protein] synthase (n-C14:1), EC 2.3.1.41
   Cis-dodec-5-enoyl-[acyl-carrier protein] (n-C12:1) + H+ + Malonyl-[acyl-carrier protein] -> 3-oxo-cis-myristol-7-eoyl-[acyl-carrier protein] + Acyl carrier protein + CO2  (cytosol)
   Genes: WP_027941848.1 or WP_027942507.1 or WP_027945850.1

49. 3-oxoacyl-[acyl-carrier-protein] reductase (n-C14:1), EC 1.1.1.100
   3-oxo-cis-myristol-7-eoyl-[acyl-carrier protein] + H+ + NADPH -> (R)-3-hydroxy-cis-myristol-7-eoyl-[acyl-carrier protein] + NADP+  (cytosol)
   Genes: WP_027940617.1 or WP_027940711.1 or WP_027941664.1 or WP_027942731.1

50. 3-hydroxyacyl-[acyl-carrier-protein] dehydratase (n-C14:1), EC 4.2.1.61
   (R)-3-hydroxy-cis-myristol-7-eoyl-[acyl-carrier protein] -> H2O + Trans-3-cis-7-myristoleoyl-[acyl-carrier protein]  (cytosol)

51. Enoyl-[acyl-carrier-protein] reductase (NADH) (n-C14:1), EC 1.3.1.9
   H+ + NADH + Trans-3-cis-7-myristoleoyl-[acyl-carrier protein] -> NAD+ + Cis-tetradec-7-enoyl-[acyl-carrier protein] (n-C14:1)  (cytosol)
   Genes: WP_027946758.1

52. D-alanine-D-alanine ligase (reversible), EC 6.3.2.4
   2 D-Alanine + ATP <-> ADP + D-Alanyl-D-alanine + H+ + Phosphate  (cytosol)
   Genes: WP_027941625.1 or WP_027941973.1 or WP_027946282.1

53. UDP-N-acetylmuramoyl-L-alanyl-D-glutamyl-meso-2,6-diaminopimeloyl-D-alanyl-D-alanine synthetase, EC 6.3.2.10
   D-Alanyl-D-alanine + ATP + UDP-N-acetylmuramoyl-L-alanyl-D-gamma-glutamyl-meso-2,6-diaminopimelate -> ADP + H+ + Phosphate + UDP-N-acetylmuramoyl-L-alanyl-D-glutamyl-meso-2,6-diaminopimeloyl-D-alanyl-D-alanine  (cytosol)
   Genes: WP_027944163.1

54. Phospho-N-acetylmuramoyl-pentapeptide-transferase (meso-2,6-diaminopimelate), EC 2.7.8.13
   Undecaprenyl phosphate + UDP-N-acetylmuramoyl-L-alanyl-D-glutamyl-meso-2,6-diaminopimeloyl-D-alanyl-D-alanine -> Undecaprenyl-diphospho-N-acetylmuramoyl-L-alanyl-D-glutamyl-meso-2,6-diaminopimeloyl-D-alanyl-D-alanine + UMP  (cytosol)
   Genes: WP_027944162.1

55. UDP-N-acetylglucosamine-N-acetylmuramyl-(pentapeptide)pyrophosphoryl-undecaprenol N-acetylglucosamine transferase, EC 2.4.1.227
   UDP-N-acetyl-D-glucosamine + Undecaprenyl-diphospho-N-acetylmuramoyl-L-alanyl-D-glutamyl-meso-2,6-diaminopimeloyl-D-alanyl-D-alanine -> H+ + Undecaprenyl-diphospho-N-acetylmuramoyl-(N-acetylglucosamine)-L-ala-D-glu-meso-2,6-diaminopimeloyl-D-ala-D-ala + UDP  (cytosol)
   Genes: WP_027944159.1 or WP_052372394.1

56. Fatty-acid-CoA ligase (decanoate transport via vectoral Co-A coupling)
   ATP [cytosol] + CoA [cytosol] + Decanoate (n-C10:0) [periplasm] + H+ [periplasm] -> AMP [cytosol] + Decanoyl-CoA (n-C10:0CoA) [cytosol] + H+ [cytosol] + Diphosphate [cytosol]
   Genes: WP_027941665.1 or WP_027942134.1 or WP_027943805.1 or WP_027944296.1 or WP_027944351.1 or WP_027944401.1 or WP_084143415.1

57. Fatty-acid-CoA thioesterase (decanoate), EC 3.1.2.2
   Decanoyl-CoA (n-C10:0CoA) + H2O -> CoA + Decanoate (n-C10:0) + H+  (cytosol)
   Genes: WP_027947117.1

58. Fatty-acid-CoA ligase (dodecanoate transport via vectoral Co-A coupling)
   ATP [cytosol] + CoA [cytosol] + Dodecanoate (n-C12:0) [periplasm] + H+ [periplasm] -> AMP [cytosol] + Dodecanoyl-CoA (n-C12:0CoA) [cytosol] + H+ [cytosol] + Diphosphate [cytosol]
   Genes: WP_027941665.1 or WP_027942134.1 or WP_027943805.1 or WP_027944296.1 or WP_027944351.1 or WP_027944401.1 or WP_084143415.1

59. Fatty-acid-CoA thioesterase (dodecanoate), EC 3.1.2.2
   Dodecanoyl-CoA (n-C12:0CoA) + H2O -> CoA + Dodecanoate (n-C12:0) + H+  (cytosol)
   Genes: WP_027947117.1

60. Fatty-acid-CoA ligase (tetradecanoate transport via vectoral Co-A coupling)
   ATP [cytosol] + CoA [cytosol] + H+ [periplasm] + Tetradecanoate (n-C14:0) [periplasm] -> AMP [cytosol] + H+ [cytosol] + Diphosphate [cytosol] + Tetradecanoyl-CoA (n-C14:0CoA) [cytosol]
   Genes: WP_027941665.1 or WP_027942134.1 or WP_027943805.1 or WP_027944296.1 or WP_027944351.1 or WP_027944401.1 or WP_084143415.1

61. Fatty-acid-CoA thioesterase (tetradecanoate), EC 3.1.2.2
   H2O + Tetradecanoyl-CoA (n-C14:0CoA) -> CoA + H+ + Tetradecanoate (n-C14:0)  (cytosol)
   Genes: WP_027947117.1 or WP_084143832.1

62. Fatty-acid-CoA ligase (tetradecenoate transport via vectoral Co-A coupling)
   ATP [cytosol] + CoA [cytosol] + H+ [periplasm] + Tetradecenoate (n-C14:1) [periplasm] -> AMP [cytosol] + H+ [cytosol] + Diphosphate [cytosol] + Tetradecenoyl-CoA (n-C14:1CoA) [cytosol]
   Genes: WP_027941665.1 or WP_027942134.1 or WP_027943805.1 or WP_027944296.1 or WP_027944351.1 or WP_027944401.1 or WP_084143415.1

63. Fatty-acid-CoA thioesterase (tetradecenoate)
   H2O + Tetradecenoyl-CoA (n-C14:1CoA) -> CoA + H+ + Tetradecenoate (n-C14:1)  (cytosol)
   Genes: WP_027947117.1

64. Fatty-acid-CoA ligase (hexadecanoate transport via vectoral Co-A coupling)
   ATP [cytosol] + CoA [cytosol] + H+ [periplasm] + Hexadecanoate (n-C16:0) [periplasm] -> AMP [cytosol] + H+ [cytosol] + Palmitoyl-CoA (n-C16:0CoA) [cytosol] + Diphosphate [cytosol]
   Genes: WP_027941665.1 or WP_027942134.1 or WP_027943805.1 or WP_027944296.1 or WP_027944351.1 or WP_027944401.1 or WP_084143415.1

65. Fatty-acid-CoA thioesterase (hexadecanoate), EC 3.1.2.22
   H2O + Palmitoyl-CoA (n-C16:0CoA) -> CoA + H+ + Hexadecanoate (n-C16:0)  (cytosol)
   Genes: WP_027947117.1 or WP_084143832.1

66. Fatty-acid-CoA ligase (hexadecenoate transport via vectoral Co-A coupling)
   ATP [cytosol] + CoA [cytosol] + H+ [periplasm] + Hexadecenoate (n-C16:1) [periplasm] -> AMP [cytosol] + H+ [cytosol] + Hexadecenoyl-CoA (n-C16:1CoA) [cytosol] + Diphosphate [cytosol]
   Genes: WP_027941665.1 or WP_027942134.1 or WP_027943805.1 or WP_027944296.1 or WP_027944351.1 or WP_027944401.1 or WP_084143415.1

67. Fatty-acid-CoA thioesterase (hexadecenoate)
   H2O + Hexadecenoyl-CoA (n-C16:1CoA) -> CoA + H+ + Hexadecenoate (n-C16:1)  (cytosol)
   Genes: WP_027947117.1

68. Fatty-acid-CoA ligase (octadecanoate transport via vectoral Co-A coupling)
   ATP [cytosol] + CoA [cytosol] + H+ [periplasm] + Octadecanoate (n-C18:0) [periplasm] -> AMP [cytosol] + H+ [cytosol] + Diphosphate [cytosol] + Stearoyl-CoA (n-C18:0CoA) [cytosol]
   Genes: WP_027941665.1 or WP_027942134.1 or WP_027943805.1 or WP_027944296.1 or WP_027944351.1 or WP_027944401.1 or WP_084143415.1

69. Fatty-acid-CoA thioesterase (octadecanoate), EC 3.1.2.2
   H2O + Stearoyl-CoA (n-C18:0CoA) -> CoA + H+ + Octadecanoate (n-C18:0)  (cytosol)
   Genes: WP_027947117.1 or WP_084143832.1

70. Fatty-acid-CoA ligase (octadecenoate transport via vectoral Co-A coupling)
   ATP [cytosol] + CoA [cytosol] + H+ [periplasm] + Octadecenoate (n-C18:1) [periplasm] -> AMP [cytosol] + H+ [cytosol] + Octadecenoyl-CoA (n-C18:1CoA) [cytosol] + Diphosphate [cytosol]
   Genes: WP_027941665.1 or WP_027942134.1 or WP_027943805.1 or WP_027944296.1 or WP_027944351.1 or WP_027944401.1 or WP_084143415.1

71. Fatty-acid-CoA thioesterase (octadecenoate)
   H2O + Octadecenoyl-CoA (n-C18:1CoA) -> CoA + H+ + Octadecenoate (n-C18:1)  (cytosol)
   Genes: WP_027947117.1

72. Fatty-acid-CoA ligase (hexanoate transport via vectoral Co-A coupling)
   ATP [cytosol] + CoA [cytosol] + H+ [periplasm] + Hexanoate (n-C6:0) [periplasm] -> AMP [cytosol] + H+ [cytosol] + Hexanoyl-CoA (n-C6:0CoA) [cytosol] + Diphosphate [cytosol]
   Genes: WP_027941665.1 or WP_027942134.1 or WP_027943805.1 or WP_027944296.1 or WP_027944351.1 or WP_027944401.1 or WP_084143415.1

73. Fatty-acid-CoA thioesterase (hexanoate)
   H2O + Hexanoyl-CoA (n-C6:0CoA) -> CoA + H+ + Hexanoate (n-C6:0)  (cytosol)
   Genes: WP_027947117.1

74. Fatty-acid-CoA ligase (octanoate transport via vectoral Co-A coupling)
   ATP [cytosol] + CoA [cytosol] + H+ [periplasm] + Octanoate (n-C8:0) [periplasm] -> AMP [cytosol] + H+ [cytosol] + Octanoyl-CoA (n-C8:0CoA) [cytosol] + Diphosphate [cytosol]
   Genes: WP_027941665.1 or WP_027942134.1 or WP_027943805.1 or WP_027944296.1 or WP_027944351.1 or WP_027944401.1 or WP_084143415.1

75. Fatty-acid-CoA thioesterase (octanoate)
   H2O + Octanoyl-CoA (n-C8:0CoA) -> CoA + H+ + Octanoate (n-C8:0)  (cytosol)
   Genes: WP_027947117.1

76. Glucosamine-1-phosphate N-acetyltransferase, EC 2.3.1.157
   Acetyl-CoA + D-Glucosamine 1-phosphate -> N-Acetyl-D-glucosamine 1-phosphate + CoA + H+  (cytosol)
   Genes: WP_052371751.1

77. UDP-N-acetylglucosamine diphosphorylase, EC 2.7.7.23
   N-Acetyl-D-glucosamine 1-phosphate + H+ + UTP -> Diphosphate + UDP-N-acetyl-D-glucosamine  (cytosol)
   Genes: WP_052371751.1

78. UDP-N-acetylglucosamine 1-carboxyvinyltransferase, EC 2.5.1.7
   Phosphoenolpyruvate + UDP-N-acetyl-D-glucosamine -> Phosphate + UDP-N-acetyl-3-O-(1-carboxyvinyl)-D-glucosamine  (cytosol)
   Genes: WP_027946126.1

79. UDP-N-acetylenolpyruvoylglucosamine reductase, EC 1.3.1.98
   H+ + NADPH + UDP-N-acetyl-3-O-(1-carboxyvinyl)-D-glucosamine -> NADP+ + UDP-N-acetylmuramate  (cytosol)
   Genes: WP_027941168.1

80. UDP-N-acetylmuramoyl-L-alanine synthetase, EC 6.3.2.8
   L-Alanine + ATP + UDP-N-acetylmuramate -> ADP + H+ + Phosphate + UDP-N-acetylmuramoyl-L-alanine  (cytosol)
   Genes: WP_027944158.1

81. UDP-N-acetylmuramoyl-L-alanyl-D-glutamate synthetase, EC 6.3.2.9
   ATP + D-Glutamate + UDP-N-acetylmuramoyl-L-alanine -> ADP + H+ + Phosphate + UDP-N-acetylmuramoyl-L-alanyl-D-glutamate  (cytosol)
   Genes: WP_027944161.1

82. UDP-N-acetylmuramoyl-L-alanyl-D-glutamyl-meso-2,6-diaminopimelate synthetase, EC 6.3.2.13
   Meso-2,6-Diaminoheptanedioate + ATP + UDP-N-acetylmuramoyl-L-alanyl-D-glutamate -> ADP + H+ + Phosphate + UDP-N-acetylmuramoyl-L-alanyl-D-gamma-glutamyl-meso-2,6-diaminopimelate  (cytosol)
   Genes: WP_027944164.1 or WP_043840920.1

83. Alpha-D-glucose cytidylyltransferase, EC 2.7.7.33
   CTP + D-Glucose 1-phosphate + H+ <-> Diphosphate + CDP-glucose  (cytosol)
   Genes: WP_027944647.1

84. CDP glucose 4 6 dehydratase, EC 4.2.1.45
   CDP-glucose -> H2O + CDP-4-dehydro-6-deoxy-D-glucose  (cytosol)

85. CDP 4 dehydro 6 deoxyglucose reductase
   H+ + NADH + CDP-4-dehydro-6-deoxy-D-glucose -> H2O + NAD+ + CDP-4-dehydro-3-6-dideoxy-D-glucose  (cytosol)

86. CDP abequose synthase
   H+ + NADH + CDP-4-dehydro-3-6-dideoxy-D-glucose -> NAD+ + CDP-abequose  (cytosol)

87. Abequosyl transferase
   CDP-abequose + Undecaprenyl diphosphate galactose-rhamnose-mannose -> CDP + H+ + Undecaprenyl diphosphate galactose-rhamnose-mannose-abequose  (cytosol)

88. O-antigen Acetyl-Transferase
   Acetyl-CoA + Undecaprenyl diphosphate galactose-rhamnose-mannose-abequose -> CoA + Undecaprenyl diphosphate galactose-rhamnose-mannose-abequose-acetyl  (cytosol)

89. Glucose-1-phosphate thymidylyltransferase, EC 2.7.7.24
   DTTP + D-Glucose 1-phosphate + H+ -> DTDPglucose + Diphosphate  (cytosol)
   Genes: WP_027941090.1

90. DTDPglucose 4,6-dehydratase, EC 4.2.1.46
   DTDPglucose -> DTDP-4-dehydro-6-deoxy-D-glucose + H2O  (cytosol)
   Genes: WP_027942140.1 or WP_027942482.1 or WP_027943799.1 or WP_027945903.1

91. DTDP-4-dehydrorhamnose 3,5-epimerase, EC 5.1.3.13
   DTDP-4-dehydro-6-deoxy-D-glucose -> DTDP-4-dehydro-6-deoxy-L-mannose  (cytosol)
   Genes: WP_027942521.1 or WP_027944644.1

92. DTDP-4-dehydrorhamnose reductase, EC 1.1.1.133
   DTDP-4-dehydro-6-deoxy-L-mannose + H+ + NADPH -> DTDP-L-rhamnose + NADP+  (cytosol)
   Genes: WP_027942141.1

93. Rhamnosyl transferase
   DTDP-L-rhamnose + Undecaprenyl diphosphate galactose -> DTDP + H+ + Undecaprenyl diphosphate galactose-rhamnose  (cytosol)

94. Mannosyl transferase
   GDP-D-mannose + Undecaprenyl diphosphate galactose-rhamnose -> GDP + H+ + Undecaprenyl diphosphate galactose-rhamnose-mannose  (cytosol)

95. UTP-glucose-1-phosphate uridylyltransferase (irreversible), EC 2.7.7.9
   D-Glucose 1-phosphate + H+ + UTP -> Diphosphate + UDPglucose  (cytosol)
   Genes: WP_027943960.1

96. UDPglucose 6-dehydrogenase, EC 1.1.1.22
   H2O + 2 NAD+ + UDPglucose -> 3 H+ + 2 NADH + UDP-D-glucuronate  (cytosol)
   Genes: WP_027941878.1 or WP_043842845.1

97. Glutamine-fructose-6-phosphate transaminase, EC 2.6.1.16
   D-Fructose 6-phosphate + L-Glutamine -> D-Glucosamine 6-phosphate + L-Glutamate  (cytosol)
   Genes: WP_027940958.1 or WP_027941394.1 or WP_084144069.1

98. Phosphoglucosamine mutase, EC 5.4.2.10
   D-Glucosamine 1-phosphate <-> D-Glucosamine 6-phosphate  (cytosol)

99. Glutamate racemase, EC 5.1.1.3
   D-Glutamate <-> L-Glutamate  (cytosol)
   Genes: WP_027946169.1 or WP_084143857.1

100. Mannose-1-phosphate guanylyltransferase (GDP), EC 2.7.7.22
   GDP + H+ + D-Mannose 1-phosphate -> GDP-D-mannose + Phosphate  (cytosol)
   Genes: WP_052371536.1 or WP_052371629.1

101. GDP-mannose mannosyl hydrolase
   GDP-D-mannose + H2O -> GDP + H+ + D-Mannose  (cytosol)

102. Myo-inositol 1-phosphatase, EC 3.1.3.25
   H2O + 1D-myo-Inositol 1-phosphate -> Myo-Inositol + Phosphate  (cytosol)
   Genes: WP_027946700.1 or WP_027947046.1 or WP_084143055.1

103. Undecaprenyl-diphosphatase
   H2O + Undecaprenyl diphosphate -> H+ + Phosphate + Undecaprenyl phosphate  (cytosol)
   Genes: WP_027946641.1

104. Undecaprenol-phosphate galactosephosphotransferase
   2 H+ + Undecaprenyl phosphate + UDPgalactose -> UMP + Undecaprenyl diphosphate galactose  (cytosol)

105. Undecaprenyl-diphosphatase (periplasm)
   H2O + Undecaprenyl diphosphate -> H+ + Phosphate + Undecaprenyl phosphate  (extracellular space)
   Genes: WP_027946641.1

Genes: WP_027940617.1, WP_027940711.1, WP_027941664.1, WP_027942731.1, WP_027941848.1, WP_027942507.1, WP_027945850.1, WP_027942462.1, WP_027941625.1, WP_027941973.1, WP_027946282.1, WP_027946758.1, WP_027947117.1, WP_084143832.1, WP_027941665.1, WP_027942134.1, WP_027943805.1, WP_027944296.1, WP_027944351.1, WP_027944401.1, WP_084143415.1, WP_052371751.1, WP_027944647.1, WP_027941090.1, WP_027943960.1, WP_027940958.1, WP_027941394.1, WP_084144069.1, WP_027946169.1, WP_084143857.1, WP_052371536.1, WP_052371629.1, WP_027946700.1, WP_027947046.1, WP_084143055.1, WP_027944162.1, WP_027942521.1, WP_027944644.1, WP_027942141.1, WP_027942140.1, WP_027942482.1, WP_027943799.1, WP_027945903.1, WP_027944164.1, WP_043840920.1, WP_027946126.1, WP_027944159.1, WP_052372394.1, WP_027944161.1, WP_027944158.1, WP_027941168.1, WP_027946641.1, WP_027941878.1, WP_043842845.1, WP_027944163.1